Organism: Brevibacillus gelatini. Proteins placed by automatic annotation (unreviewed entries).

Sub-pathway: 5-phospho-alpha-D-ribose 1-diphosphate from D-ribose 5-phosphate (route I)
Step 1 of 1: ribose-phosphate diphosphokinase (EC 2.7.6.1). Genes: prs (EDM57_13310, A0A3M8AYD0)
  D-ribose 5-phosphate + ATP = 5-phospho-alpha-D-ribose 1-diphosphate + AMP + H(+) [RHEA:15609]

Not placed at a step:
Member: phosphopentomutase (EC 5.4.2.7). Genes: deoB (EDM57_07590, A0A3M8B568)
  alpha-D-ribose 1-phosphate = D-ribose 5-phosphate [RHEA:18793]
  2-deoxy-alpha-D-ribose 1-phosphate = 2-deoxy-D-ribose 5-phosphate [RHEA:27658]

Pathway: 5-phospho-alpha-D-ribose 1-diphosphate biosynthesis (metabolic intermediate biosynthesis) in Brevibacillus gelatini.
